Organism: Streptomyces mobaraensis. Proteins placed by automatic annotation (unreviewed entries).

Other members. Genes: prcA (FRZ00_29445, A0A5N5VZP5), pafA (FRZ00_29460, A0A5N5VZQ0), pup (FRZ00_29430, A0A5N5VZQ5), prcB (FRZ00_29440, A0A5N5W1D8)

Pathway: proteasomal Pup-dependent pathway (protein degradation) in Streptomyces mobaraensis.
